Organism: Beta vulgaris subsp. vulgaris
Source: MapMan bin assignment (MapMan store resource 534)

Genes assigned to this bin (1):
- bv7_162370_jtkp

MapMan bin: External stimuli response > gravity > sensing and signalling > ubiquitin protein ligase (SGR9)
Identifier: 26.3.1.1
Parent bin: External stimuli response > gravity > sensing and signalling
